Organism: Jiangella anatolica. Proteins placed by automatic annotation (unreviewed entries).

Sub-pathway: protein N(6)-(lipoyl)lysine from octanoyl-[acyl-carrier-protein]
Step 1 of 2: lipoyl(octanoyl) transferase (EC 2.3.1.181). Genes: lipB (C1I92_17465, A0A2W2C931)
  octanoyl-[ACP] + L-lysyl-[protein] = N(6)-octanoyl-L-lysyl-[protein] + holo-[ACP] + H(+) [RHEA:17665]
Step 2 of 2: lipoyl synthase (EC 2.8.1.8). Genes: lipA (C1I92_17470, A0A2W2B4K0)
  [[Fe-S] cluster scaffold protein carrying a second [4Fe-4S](2+) cluster] + N(6)-octanoyl-L-lysyl-[protein] + 2 oxidized [2Fe-2S]-[ferredoxin] + 2 S-adenosyl-L-methionine + 4 H(+) = [[Fe-S] cluster scaffold protein] + N(6)-[(R)-dihydrolipoyl]-L-lysyl-[protein] + 4 Fe(3+) + 2 hydrogen sulfide + 2 5'-deoxyadenosine + 2 L-methionine + 2 reduced [2Fe-2S]-[ferredoxin] [RHEA:16585]

Pathway: protein lipoylation via endogenous pathway (protein modification) in Jiangella anatolica.
